Murein Biosynthesis in Deinococcus maricopensis DSM 21211
Subsystem of EMBL GEMs Deinococcus maricopensis DSM 21211, a genome-scale metabolic model of Deinococcus maricopensis DSM 21211. It holds 4 reactions and 5 genes.
The model file names no subsystems; reactions are grouped by the subsystem or pathway that their identifiers have in BiGG, VMH, KEGG or MetaCyc, so a group may be only a fragment of its pathway.

1. Murein polymerizing transglycosylase (MPTG)
   2 Undecaprenyl-diphospho-N-acetylmuramoyl-(N-acetylglucosamine)-L-ala-D-glu-meso-2,6-diaminopimeloyl-D-ala-D-ala [cytosol] -> 2 H+ [cytosol] + 2 Undecaprenyl diphosphate [cytosol] + Two linked disacharide pentapeptide murein units (uncrosslinked, middle of chain) [periplasm]
   Genes: WP_013556161.1 or WP_013556273.1 or WP_013557226.1

2. Murein polymerizing transglycosylase 2 (three linked units) (MPTG2)
   Undecaprenyl-diphospho-N-acetylmuramoyl-(N-acetylglucosamine)-L-ala-D-glu-meso-2,6-diaminopimeloyl-D-ala-D-ala [cytosol] + Two linked disacharide pentapeptide murein units (uncrosslinked, middle of chain) [periplasm] -> H+ [cytosol] + Undecaprenyl diphosphate [cytosol] + Three linked disacharide pentapeptide murein units (uncrosslinked, middle of chain) [periplasm]

3. Murein crosslinking transpeptidase 1A:(A2pm->D-ala) (periplasm) (MCTP2App)
   Three linked disacharide pentapeptide murein units (uncrosslinked, middle of chain) -> 2 D-Alanine + Three disacharide linked murein units (pentapeptide crosslinked tetrapeptide (A2pm->D-ala) tetrapeptide corsslinked tetrapeptide (A2pm->D-ala)) (middle of chain)  (periplasm)
   Genes: WP_013557517.1

4. Murein D,D-carboxypeptidase (murein5px4px4p) (periplasm) (MDDCP2pp), EC 3.4.16.4
   H2O + Three disacharide linked murein units (pentapeptide crosslinked tetrapeptide (A2pm->D-ala) tetrapeptide corsslinked tetrapeptide (A2pm->D-ala)) (middle of chain) -> D-Alanine + Three disacharide linked murein units (tetrapeptide crosslinked tetrapeptide (A2pm->D-ala) & tetrapeptide corsslinked tetrapeptide (A2pm->D-ala)) (middle of chain)  (periplasm)
   Genes: WP_013556495.1